L-lysine degradation via saccharopine pathway in Coleophoma crateriformis

Class: Amino-acid degradation. Proteins placed by automatic annotation (unreviewed entries).

Other members. Genes: BP5796_07294 (A0A3D8RIH4)
